Organism: Chromochloris zofingiensis
Source: CzofingiensisCyc enzyme list, placed on PMN pathways by enzyme name (computationally predicted pathway/genome database)

Reactions in order:
1. a tRNAGln + L-glutamate + ATP => an L-glutamyl-[tRNAGln] + AMP + diphosphate (EC 6.1.1.24)
   no enzyme is linked to this step in the database
2. ATP + an L-glutamyl-[tRNAGln] => a 5-phosphooxy-L-glutamyl-[tRNAGln] + ADP
   no enzyme is linked to this step in the database
3. L-glutamine + H2O => L-glutamate + ammonia + H+ (EC 3.5.1.38, 3.5.1.2)
   enzyme: glutaminase, encoded by Cz11g08100, Cz04g12190, UNPLg00320, Cz08g04180, Cz07g25230, Cz01g22050, Cz09g15100, Cz07g25240, Cz14g10040, Cz19g03010, Cz01g23220, Cz13g06270, Cz14g20250, Cz10g25220, Cz01g12050, Cz06g16090, Cz06g17080, Cz06g21290
4. a 5-phosphooxy-L-glutamyl-[tRNAGln] + ammonium => an L-glutaminyl-[tRNAGln] + phosphate + H+
   no enzyme is linked to this step in the database
   follows step 2

Genes (18): Cz11g08100, Cz04g12190, UNPLg00320, Cz08g04180, Cz07g25230, Cz01g22050, Cz09g15100, Cz07g25240, Cz14g10040, Cz19g03010, Cz01g23220, Cz13g06270, Cz14g20250, Cz10g25220, Cz01g12050, Cz06g16090, Cz06g17080, Cz06g21290

This is the pathway glutaminyl-tRNAgln biosynthesis via transamidation

Identifier: PWY-5921
Pathway class: Aminoacyl-tRNA Charging
Linked pathways: L-glutamate -> L-glutamate Biosynthesis
Evidence in the reference record: computational

Summary (from the reference record of this pathway):
The production of glutaminyl-tRNA-gln can occur in two different ways. In Gram-negative bacteria and in the cytosol of eukaryotic cells, there are separate tRNA synthetases for charging tRNAgln with L-glutamine and tRNAGlu with L-glutamate (see tRNA charging). However, Gram-positive bacteria (such as Bacillus subtilis), archaea and the chloroplasts and mitochondria of eukaryotic cells lack a synthetase for charging tRNAgln with L-glutamine (although in some protists and fungi, it is imported from the cytosol into mitochondria). This results in a misacylation of tRNAgln with L-glutamate by a nondiscriminating glutamyl-tRNAGlx synthetase. A second enzyme, glutamyl-tRNAGln amidotransferase, is used to transamidate the misacylated glutamyl-tRNA(gln) to glutaminyl-tRNA-gln. In [PMID 9342321] and in [PMID 18441100]). Other tRNA-dependent amino acid transformations have been reported for asparaginyl-tRNA, selenocysteinyl-tRNA and formylmethionyl-tRNA (reviewed in [PMID 9048478]).
